Steroid degradation - Nocardia yunnanensis
KEGG pathway nyu00984
Organism: Nocardia yunnanensis (Prokaryotes > Bacteria > Actinomycetota > Nocardia)
The steps and any description are KEGG's general ones. This genome's genes are matched to them by orthology.
Class: Metabolism > Xenobiotics biodegradation and metabolism

Reactions:
  Cholesterol => Cholest-4-en-3-one. Cholesterol + Oxygen <=> Cholest-4-en-3-one + Hydrogen peroxide (R01459, EC 1.1.3.6). Catalysed by cholesterol oxidase: D7D52_01385, D7D52_03455, D7D52_07795, D7D52_10880, D7D52_17390, D7D52_21040.
  Cholest-4-en-3-one => Delta4-Dafachronic acid. Cholest-4-en-3-one + 6 Reduced ferredoxin + 6 H+ + 3 Oxygen <=> Delta4-Dafachronic acid + 6 Oxidized ferredoxin + 4 H2O (R11357, EC 1.14.15.29). Catalysed by cholest-4-en-3-one 26-monooxygenase: D7D52_03585, D7D52_04685, D7D52_07730.
  Androstenedione => Androsta-1,4-diene-3,17-dione. Androstenedione + Acceptor <=> Androsta-1,4-diene-3,17-dione + Reduced acceptor (R09884, EC 1.3.99.4). Catalysed by 3-oxosteroid 1-dehydrogenase: D7D52_04450, D7D52_09700, D7D52_12095, D7D52_12635.
  Androsta-1,4-diene-3,17-dione => 9alpha-Hydroxyandrosta-1,4-diene-3,17-dione. Androsta-1,4-diene-3,17-dione + 2 Reduced ferredoxin + 2 H+ + Oxygen <=> 9alpha-Hydroxyandrosta-1,4-diene-3,17-dione + 2 Oxidized ferredoxin + H2O (R09860, EC 1.14.15.30). Catalysed by 3-ketosteroid 9alpha-monooxygenase subunit A: D7D52_04510, D7D52_06440, D7D52_09495, D7D52_14120, D7D52_29640; 3-ketosteroid 9alpha-monooxygenase subunit B: D7D52_07030, D7D52_09485, D7D52_10835.
  3-Hydroxy-9,10-secoandrosta-1,3,5(10)-triene-9,17-dione => 3,4-Dihydroxy-9,10-secoandrosta-1,3,5(10)-triene-9,17-dione. 3-Hydroxy-9,10-secoandrosta-1,3,5(10)-triene-9,17-dione + Reduced FMN + Oxygen <=> 3,4-Dihydroxy-9,10-secoandrosta-1,3,5(10)-triene-9,17-dione + FMN + H2O (R09819, EC 1.14.14.12). Catalysed by 3-hydroxy-9,10-secoandrosta-1,3,5(10)-triene-9,17-dione monooxygenase: D7D52_04505, D7D52_09570, D7D52_17765, D7D52_20295; 3-hydroxy-9,10-secoandrosta-1,3,5(10)-triene-9,17-dione monooxygenase reductase component: D7D52_04490, D7D52_09500.
  3,4-Dihydroxy-9,10-secoandrosta-1,3,5(10)-triene-9,17-dione => 3-Hydroxy-5,9,17-trioxo-4,5:9,10-disecoandrosta-1(10),2-dien-4-oate. 3,4-Dihydroxy-9,10-secoandrosta-1,3,5(10)-triene-9,17-dione + Oxygen <=> 3-Hydroxy-5,9,17-trioxo-4,5:9,10-disecoandrosta-1(10),2-dien-4-oate (R04597, EC 1.13.11.25). Catalysed by 3,4-dihydroxy-9,10-secoandrosta-1,3,5(10)-triene-9,17-dione 4,5-dioxygenase: D7D52_04495, D7D52_09480.
  3-Hydroxy-5,9,17-trioxo-4,5:9,10-disecoandrosta-1(10),2-dien-4-oate => 3-[(3aS,4S,7aS)-7a-Methyl-1,5-dioxo-octahydro-1H-inden-4-yl]propanoate. 3-Hydroxy-5,9,17-trioxo-4,5:9,10-disecoandrosta-1(10),2-dien-4-oate + H2O <=> 3-[(3aS,4S,7aS)-7a-Methyl-1,5-dioxo-octahydro-1H-inden-4-yl]propanoate + (2Z,4Z)-2-Hydroxyhexa-2,4-dienoate (R09883, EC 3.7.1.17). Catalysed by 4,5:9,10-diseco-3-hydroxy-5,9,17-trioxoandrosta-1(10),2-diene-4-oate hydrolase: D7D52_04500, D7D52_09565.
  3-[(3aS,4S,7aS)-7a-Methyl-1,5-dioxo-octahydro-1H-inden-4-yl]propanoate => 3-[(3aS,4S,7aS)-7a-Methyl-1,5-dioxo-octahydro-1H-inden-4-yl]propanoyl-CoA. ATP + 3-[(3aS,4S,7aS)-7a-Methyl-1,5-dioxo-octahydro-1H-inden-4-yl]propanoate + CoA <=> AMP + Diphosphate + 3-[(3aS,4S,7aS)-7a-Methyl-1,5-dioxo-octahydro-1H-inden-4-yl]propanoyl-CoA (R10769, EC 6.2.1.41). Catalysed by HIP---CoA ligase: D7D52_04580, D7D52_09685.
  3-[(3aS,4S,7aS)-7a-Methyl-1,5-dioxo-octahydro-1H-inden-4-yl]propanoyl-CoA <=> 3-[(3aS,4S,5R,7aS)-5-Hydroxy-7a-methyl-1-oxooctahydro-1H-inden-4-yl]propanoyl-CoA (R13475, EC 1.1.-.-). Catalysed by hydroxylacyl dehydrogenase: D7D52_04590.
  3-[(3aS,4S,5R,7aS)-5-Hydroxy-7a-methyl-1-oxooctahydro-1H-inden-4-yl]propanoyl-CoA => (2E)-3-[(3aS,4S,5R,7aS)-5-Hydroxy-7a-methyl-1-oxooctahydro-1H-inden-4-yl]prop-2-enoyl-CoA. 3-[(3aS,4S,5R,7aS)-5-Hydroxy-7a-methyl-1-oxooctahydro-1H-inden-4-yl]propanoyl-CoA + Acceptor <=> (2E)-3-[(3aS,4S,5R,7aS)-5-Hydroxy-7a-methyl-1-oxooctahydro-1H-inden-4-yl]prop-2-enoyl-CoA + Reduced acceptor (R13476, EC 1.3.99.-). Catalysed by 5OH-HIP-CoA dehydrogenase: D7D52_04560; 5OH-HIP-CoA dehydrogenase: D7D52_04585.
  (2E)-3-[(3aS,4S,5R,7aS)-5-Hydroxy-7a-methyl-1-oxooctahydro-1H-inden-4-yl]prop-2-enoyl-CoA => 3-[(3aS,4S,5R,7aS)-5-Hydroxy-7a-methyl-1-oxooctahydro-1H-inden-4-yl]-3-hydroxypropanoyl-CoA. (2E)-3-[(3aS,4S,5R,7aS)-5-Hydroxy-7a-methyl-1-oxooctahydro-1H-inden-4-yl]prop-2-enoyl-CoA + H2O <=> 3-[(3aS,4S,5R,7aS)-5-Hydroxy-7a-methyl-1-oxooctahydro-1H-inden-4-yl]-3-hydroxypropanoyl-CoA (R13477, EC 4.2.1.-). Catalysed by enoyl-CoA hydratase: D7D52_18730.
  3-[(3aS,4S,5R,7aS)-5-Hydroxy-7a-methyl-1-oxooctahydro-1H-inden-4-yl]-3-hydroxypropanoyl-CoA <=> 3-[(3aS,4S,5R,7aS)-5-Hydroxy-7a-methyl-1-oxooctahydro-1H-inden-4-yl]-3-oxopropanoyl-CoA (R13478). Catalysed by 3-hydroxyl acyl-CoA dehydrogenase: D7D52_04655.
  3-[(3aS,4S,5R,7aS)-5-Hydroxy-7a-methyl-1-oxooctahydro-1H-inden-4-yl]-3-oxopropanoyl-CoA => Acetyl-CoA + (3aS,4S,5R,7aS)-5-Hydroxy-7a-methyl-1-oxooctahydro-1H-indene-4-carboxyl-CoA. 3-[(3aS,4S,5R,7aS)-5-Hydroxy-7a-methyl-1-oxooctahydro-1H-inden-4-yl]-3-oxopropanoyl-CoA + CoA <=> (3aS,4S,5R,7aS)-5-Hydroxy-7a-methyl-1-oxooctahydro-1H-indene-4-carboxyl-CoA + Acetyl-CoA (R13479, EC 2.3.1.16). Catalysed by acetyl-CoA acyltransferase: D7D52_00605, D7D52_04605, D7D52_04680, D7D52_12220, D7D52_15785, D7D52_21845, D7D52_24385.
  (3aS,4S,5R,7aS)-5-Hydroxy-7a-methyl-1-oxooctahydro-1H-indene-4-carboxyl-CoA <=> (7aS)-7a-Methyl-1,5-dioxo-2,3,5,6,7,7a-hexahydro-1H-indene-4-carboxyl-CoA (R13480). Catalysed by hydroxylacyl dehydrogenase: D7D52_04590; acyl-CoA dehydrogenase: D7D52_04630.
  (7aS)-7a-Methyl-1,5-dioxo-2,3,5,6,7,7a-hexahydro-1H-indene-4-carboxyl-CoA => (3R)-2-(2-carboxyethyl)-3-methyl-6-oxocyclohex-1-ene-1-carboxyl-CoA. (7aS)-7a-Methyl-1,5-dioxo-2,3,5,6,7,7a-hexahydro-1H-indene-4-carboxyl-CoA + H2O <=> (3R)-2-(2-carboxyethyl)-3-methyl-6-oxocyclohex-1-ene-1-carboxyl-CoA (R13481, EC 4.1.-.-). Catalysed by HIEC-CoA hydrolase: D7D52_04645.
  (3R)-2-(2-carboxyethyl)-3-methyl-6-oxocyclohex-1-ene-1-carboxyl-CoA => 9-Carboxy-6-methyl-3,7-dioxononanoyl-CoA. (3R)-2-(2-carboxyethyl)-3-methyl-6-oxocyclohex-1-ene-1-carboxyl-CoA + H2O <=> 9-Carboxy-6-methyl-3,7-dioxononanoyl-CoA (R13482, EC 4.1.-.-). Catalysed by COCHEA-CoA hydrolase alpha subunit: D7D52_04640; COCHEA-CoA hydrolase beta subunit: D7D52_04635.
  9-Carboxy-6-methyl-3,7-dioxononanoyl-CoA => Acetyl-CoA + 7-Carboxy-4-methyl-5-oxoheptanoyl-CoA. 9-Carboxy-6-methyl-3,7-dioxononanoyl-CoA + CoA <=> 7-Carboxy-4-methyl-5-oxoheptanoyl-CoA + Acetyl-CoA (R13483, EC 2.3.1.16). Catalysed by acetyl-CoA acyltransferase: D7D52_00605, D7D52_04605, D7D52_04680, D7D52_12220, D7D52_15785, D7D52_21845, D7D52_24385.
  7-Carboxy-4-methyl-5-oxoheptanoyl-CoA => (2E)-7-Carboxy-4-methyl-5-oxohept-2-enoyl-CoA. 7-Carboxy-4-methyl-5-oxoheptanoyl-CoA + Acceptor <=> (2E)-7-Carboxy-4-methyl-5-oxohept-2-enoyl-CoA + Reduced acceptor (R13484, EC 1.3.99.-). Catalysed by acyl-CoA dehydrogenase: D7D52_04570; acyl-CoA dehydrogenase: D7D52_04565.
  (2E)-7-Carboxy-4-methyl-5-oxohept-2-enoyl-CoA => 7-Carboxy-3-hydroxy-4-methyl-5-oxoheptanoyl-CoA. (2E)-7-Carboxy-4-methyl-5-oxohept-2-enoyl-CoA + H2O <=> 7-Carboxy-3-hydroxy-4-methyl-5-oxoheptanoyl-CoA (R13485, EC 4.2.1.-). Catalysed by enoyl-CoA hydratase: D7D52_04575.
  Delta4-Dafachronic acid => (25S)-3-Oxocholest-4-en-26-oyl-CoA. ATP + Delta4-Dafachronic acid + CoA <=> AMP + Diphosphate + (25S)-3-Oxocholest-4-en-26-oyl-CoA (R10770, EC 6.2.1.42). Catalysed by 3-oxocholest-4-en-26-oate---CoA ligase: D7D52_03665, D7D52_04715, D7D52_04730.
  (25S)-3-Oxocholest-4-en-26-oyl-CoA => 3-Oxocholest-4,24-dien-26-oyl-CoA. (25S)-3-Oxocholest-4-en-26-oyl-CoA + Acceptor <=> 3-Oxocholest-4,24-dien-26-oyl-CoA + Reduced acceptor (R13463, EC 1.3.99.-). Catalysed by 3-oxocholest-4-en-26-oyl-CoA dehydrogenase alpha subunit: D7D52_04755, D7D52_21265; 3-oxocholest-4-en-26-oyl-CoA dehydrogenase beta subunit: D7D52_04750, D7D52_21270.
  (25R)-3-Oxocholest-4-en-26-oate => (25R)-3-Oxocholest-4-en-26-oyl-CoA. (25R)-3-Oxocholest-4-en-26-oate + ATP + CoA <=> (25R)-3-Oxocholest-4-en-26-oyl-CoA + AMP + Diphosphate (R13461, EC 6.2.1.42). Catalysed by 3-oxocholest-4-en-26-oate---CoA ligase: D7D52_03665, D7D52_04715, D7D52_04730.
  (25R)-3-Oxocholest-4-en-26-oyl-CoA <=> (25S)-3-Oxocholest-4-en-26-oyl-CoA (R13462, EC 5.1.99.4). Catalysed by alpha-methylacyl-CoA racemase: D7D52_03155, D7D52_31150.
  5-Androstene-3,17-dione <=> Androstenedione (R09955, EC 5.3.3.1). Catalysed by steroid Delta-isomerase: D7D52_00335, D7D52_04690, D7D52_09895.
  3,24-Dioxocholest-4-en-26-oyl-CoA => Propanoyl-CoA + 3-Oxochol-4-en-24-oyl-CoA. 3,24-Dioxocholest-4-en-26-oyl-CoA + CoA <=> 3-Oxochol-4-en-24-oyl-CoA + Propanoyl-CoA (R13467, EC 2.3.1.16). Catalysed by acetyl-CoA acyltransferase: D7D52_00605, D7D52_04605, D7D52_04680, D7D52_12220, D7D52_15785, D7D52_21845, D7D52_24385.
  3-Oxochol-4-en-24-oyl-CoA => 3-Oxochol-4,22-dien-24-oyl-CoA. 3-Oxochol-4-en-24-oyl-CoA + Acceptor <=> 3-Oxochol-4,22-dien-24-oyl-CoA + Reduced acceptor (R13468, EC 1.3.99.-). Catalysed by 3-oxochol-4-en-24-oyl-CoA dehydrogenase: D7D52_04330.
  3-Oxochol-4,22-dien-24-oyl-CoA => (22S)-Hydroxy-3-oxochol-4-en-24-oyl-CoA. 3-Oxochol-4,22-dien-24-oyl-CoA + H2O <=> (22S)-Hydroxy-3-oxochol-4-en-24-oyl-CoA (R13469). Catalysed by 3-oxochol-4,22-dien-24-oyl-CoA hydratase (S-form): D7D52_04445.
  (22S)-Hydroxy-3-oxochol-4-en-24-oyl-CoA => 3,22-Dioxochol-4-en-24-oyl-CoA. (22S)-Hydroxy-3-oxochol-4-en-24-oyl-CoA + NAD+ <=> 3,22-Dioxochol-4-en-24-oyl-CoA + NADH + H+ (R13470, EC 1.1.1.-). Catalysed by (22S)-hydroxy-3-oxochol-4-en-24-oyl-CoA dehydrogenase: D7D52_04765.
  3,22-Dioxochol-4-en-24-oyl-CoA => Acetyl-CoA + 3-Oxopregnene-20-carboxyl-CoA. 3,22-Dioxochol-4-en-24-oyl-CoA + CoA <=> 3-Oxopregnene-20-carboxyl-CoA + Acetyl-CoA (R13471, EC 2.3.1.16). Catalysed by acetyl-CoA acyltransferase: D7D52_00605, D7D52_04605, D7D52_04680, D7D52_12220, D7D52_15785, D7D52_21845, D7D52_24385.
  3-Oxopregnene-20-carboxyl-CoA => 3-Oxo-4,17-pregnadiene-20-carboxyl-CoA. 3-Oxopregnene-20-carboxyl-CoA + Acceptor <=> 3-Oxo-4,17-pregnadiene-20-carboxyl-CoA + Reduced acceptor (R13472). Catalysed by 3-oxo-4-pregnene-20-carboxyl-CoA dehydrogenase alpha subunit: D7D52_04335; 3-oxo-4-pregnene-20-carboxyl-CoA dehydrogenase beta subunit: D7D52_04340.
  3-Oxo-4,17-pregnadiene-20-carboxyl-CoA => 17-Hydroxy-3-oxo-4-pregnene-20-carboxyl-CoA. 3-Oxo-4,17-pregnadiene-20-carboxyl-CoA + H2O <=> 17-Hydroxy-3-oxo-4-pregnene-20-carboxyl-CoA (R13473, EC 4.2.1.-). Catalysed by 3-oxo-4,17-pregnadiene-20-carboxyl-CoA hydratase alpha subunit: D7D52_04345; 3-oxo-4,17-pregnadiene-20-carboxyl-CoA hydratase beta subunit: D7D52_04350.
  17-Hydroxy-3-oxo-4-pregnene-20-carboxyl-CoA => Propanoyl-CoA + Androstenedione. 17-Hydroxy-3-oxo-4-pregnene-20-carboxyl-CoA <=> Androstenedione + Propanoyl-CoA (R13474, EC 4.1.3.-). Catalysed by 17-hydroxy-3-oxo-4-pregnene-20-carboxyl-CoA lyase: D7D52_04355.
